A KEGG organism pathway
Organism: Pseudohongiella spirulinae (Prokaryotes > Bacteria > other Gammaproteobacteria > Pseudohongiella)
The steps and any description are KEGG's general ones. This genome's genes are matched to them by orthology.

Reactions
  3-Chloro-2-methyldienelactone => 3-Chloro-2-methylmaleylacetate. 3-Chloro-2-methyldienelactone + H2O <=> 3-Chloro-2-methylmaleylacetate (R09220, EC 3.1.1.45). Catalysed by carboxymethylenebutenolidase: PS2015_3015.
  2-Chloro-5-methyl-cis-dienelactone => 2-Chloro-5-methylmaleylacetate. 2-Chloro-5-methyl-cis-dienelactone + H2O <=> 2-Chloro-5-methylmaleylacetate (R09222, EC 3.1.1.45). Catalysed by carboxymethylenebutenolidase: PS2015_3015.

Name of this pathway: Toluene degradation - Pseudohongiella spirulinae
KEGG pathway pspi00623
Class: Metabolism > Xenobiotics biodegradation and metabolism
